# Predicted complex ABCD1-AQP5-CCDC127-INSIG2 and others
Organism: Homo sapiens
Complex Portal accession: CPX-13867

Components:
1. ABCD1 (ATP-binding cassette sub-family D member 1, UniProt P33897)
2. PHB1 (Prohibitin 1, UniProt P35232)
3. AQP5 (Aquaporin-5, UniProt P55064)
4. RGL4 (Ral-GDS-related protein, UniProt Q8IZJ4)
5. NIPA2 (Magnesium transporter NIPA2, UniProt Q8N8Q9)
6. CCDC127 (Coiled-coil domain-containing protein 127, UniProt Q96BQ5)
7. RMDN3 (Regulator of microtubule dynamics protein 3, UniProt Q96TC7)
8. PHB2 (Prohibitin-2, UniProt Q99623)
9. OCIAD1 (OCIA domain-containing protein 1, UniProt Q9NX40)
10. INSIG2 (Insulin-induced gene 2 protein, UniProt Q9Y5U4)

hu.MAP: huMAP3_11743.1
Evidence: machine learning method evidence used in automatic assertion (ECO:0008004)